FMN biosynthesis in Otus sunia

Class: Cofactor biosynthesis. Proteins placed by automatic annotation (unreviewed entries).

Other members. Genes: ENSOSUG00000014902.1 (A0A8C8BI78)
